Organism: Glycomyces artemisiae. Proteins placed by automatic annotation (unreviewed entries).

Sub-pathway: NH(3) and pyruvate from L-alanine
Step 1 of 1: alanine dehydrogenase (EC 1.4.1.1). Genes: B0I28_10752 (A0A2T0UGY8)
  L-alanine + NAD(+) + H2O = pyruvate + NH4(+) + NADH + H(+) [RHEA:18405]

Pathway: L-alanine degradation via dehydrogenase pathway (amino-acid degradation) in Glycomyces artemisiae.
